Ribosome biogenesis in eukaryotes - Chromobacterium vaccinii
KEGG pathway cvc03008
Organism: Chromobacterium vaccinii (Prokaryotes > Bacteria > Betaproteobacteria > Chromobacterium)
The steps and any description are KEGG's general ones. This genome's genes are matched to them by orthology.
Only part of this genome's gene assignments is listed here.
Class: Genetic Information Processing > Translation

Genes:
- BKX93_00570: ribonuclease III [K03685; EC 3.1.26.3]
